Organism: Saccharum spontaneum
Source: MapMan bin assignment (PLAZA 5.0)

Component EAF7 (2):
Sspon.07G0004490-1A, Sspon.07G0004490-2D

Methylation reader component MRG (3):
Sspon.04G0026560-1B Sspon.04G0013340-1A Sspon.04G0013340-2B

MapMan bin: Chromatin organisation > post-translational histone modification > histone acetylation > NuA4 histone acetyltransferase complex > TINTIN module
Identifier: 12.3.1.1.3
Parent bin: Chromatin organisation > post-translational histone modification > histone acetylation > NuA4 histone acetyltransferase complex
Child terms with annotated genes: Chromatin organisation > post-translational histone modification > histone acetylation > NuA4 histone acetyltransferase complex > TINTIN module > component EAF7 (2); Chromatin organisation > post-translational histone modification > histone acetylation > NuA4 histone acetyltransferase complex > TINTIN module > methylation reader component MRG (3)
